Organism: Terasakiispira papahanaumokuakeensis. Proteins placed by automatic annotation (unreviewed entries).

Sub-pathway: 5-oxo-4,5-dihydro-2-furylacetate from catechol
Step 1 of 3: catechol 1,2-dioxygenase (EC 1.13.11.1). Genes: BFW38_11300 (A0A1E2VEI1)
  catechol + O2 = cis,cis-muconate + 2 H(+) [RHEA:23852]
Step 3 of 3: muconolactone Delta-isomerase (EC 5.3.3.4). Genes: BFW38_11295 (A0A1E2VAT3)
  (S)-muconolactone = (4,5-dihydro-5-oxofuran-2-yl)-acetate [RHEA:12348]

Pathway: beta-ketoadipate pathway (aromatic compound metabolism) in Terasakiispira papahanaumokuakeensis.
